One subsystem of AGORA2 Desulfomicrobium orale DSM 12838, a genome-scale metabolic model of Desulfomicrobium orale DSM 12838, version 2.01: 39 reactions and 15 genes.

1. adenine deaminase, EC 3.5.4.2
   Adenine + H2O + H+ => Hypoxanthine + Ammonium  (cytosol)
   Genes: AXF15_RS09225

2. hypoxanthine dehydrogenase, EC 1.17.1.4
   H2O + Hypoxanthine + NAD+ => H+ + NADH + Xanthine  (cytosol)
   Genes: AXF15_RS08755 or AXF15_RS08755

3. Adenylate Kinase, EC 2.7.4.3
   AMP + ATP <=> 2 ADP  (cytosol)
   Genes: AXF15_RS09650

4. adenylate kinase (Inorganic triphosphate), EC 2.7.4.3
   AMP + triphosphate(5-) <=> ADP + Diphosphate  (cytosol)
   Genes: AXF15_RS09650

5. ADPribose Diphosphatase, EC 3.6.1.13
   ADPribose + H2O => AMP + 2 H+ + alpha-D-Ribose 5-phosphate  (cytosol)
   Genes: AXF15_RS09765

6. Adenylosuccinate Synthase, EC 6.3.4.4
   L-aspartate + GTP + IMP => N6-(1,2-Dicarboxyethyl)-AMP + GDP + 2 H+ + phosphate  (cytosol)
   Genes: AXF15_RS03055

7. 3, 5-Bisphosphate Nucleotidase, EC 3.1.3.7, 3.1.3.97
   H2O + adenosine 3,5-bismonophosphate(4-) => AMP + phosphate  (cytosol)

8. Cytidylate Kinase (CMP), EC 2.7.4.14, 2.7.4.25
   ATP + CMP <=> ADP + CDP  (cytosol)
   Genes: AXF15_RS12975

9. Nucleoside-Diphosphate Kinase (ATP:CDP), EC 2.7.4.6
   ATP + CDP <=> ADP + CTP  (cytosol)
   Genes: AXF15_RS03720

10. ribonucleoside-triphosphate reductase (CTP), EC 1.17.4.2
   CTP + Reduced thioredoxin => dCTP + H2O + Oxidized thioredoxin  (cytosol)
   Genes: AXF15_RS06320

11. Nucleoside-Diphosphate Kinase (ATP:dCDP), EC 2.7.4.6
   ATP + dCDP <=> ADP + dCTP  (cytosol)
   Genes: AXF15_RS03720

12. Cytidylate Kinase (dCMP), EC 2.7.4.13, 2.7.4.14, 2.7.4.25
   ATP + dCMP <=> ADP + dCDP  (cytosol)
   Genes: AXF15_RS12975

13. Deoxyguanylate Kinase (dGMP:ATP), EC 2.7.4.12, 2.7.4.13, 2.7.4.8
   ATP + dGMP <=> ADP + dGDP  (cytosol)
   Genes: AXF15_RS13065

14. Nucleoside-Diphosphate Kinase (ATP:dGDP), EC 2.7.4.6
   ATP + dGDP <=> ADP + dGTP  (cytosol)
   Genes: AXF15_RS03720

15. DTMP Kinase, EC 2.7.4.12, 2.7.4.13, 2.7.4.9
   ATP + dTMP => ADP + dTDP  (cytosol)
   Genes: AXF15_RS05185

16. Nucleoside-Diphosphate Kinase (ATP:dTDP), EC 2.7.4.6
   ATP + dTDP <=> ADP + dTTP  (cytosol)
   Genes: AXF15_RS03720

17. IMP Dehydrogenase, EC 1.1.1.205
   H2O + IMP + NAD+ => H+ + NADH + Xanthosine 5-phosphate  (cytosol)
   Genes: AXF15_RS12700

18. GMP Synthase, EC 6.3.5.2
   ATP + L-glutamine + H2O + Xanthosine 5-phosphate => AMP + L-glutamate + GMP + 2 H+ + Diphosphate  (cytosol)
   Genes: AXF15_RS12695

19. Guanylate Kinase (GMP:ATP), EC 2.7.4.8
   ATP + GMP <=> ADP + GDP  (cytosol)
   Genes: AXF15_RS13065

20. guanylate kinase (GMPdATP), EC 2.7.4.8
   dATP + GMP <=> dADP + GDP  (cytosol)
   Genes: AXF15_RS13065

21. Nucleoside-Diphosphate Kinase (ATP:dADP), EC 2.7.4.6
   ATP + dADP <=> ADP + dATP  (cytosol)
   Genes: AXF15_RS03720

22. ATP:AMP Phosphotransferase Ec:2.7.4.11
   ATP + dAMP(2-) <=> ADP + dADP  (cytosol)
   Genes: AXF15_RS09650

23. 5-Nucleotidase (GMP), EC 3.1.3.5
   GMP + H2O => Guanosine + phosphate  (cytosol)
   Genes: AXF15_RS09465

24. 5-Nucleotidase (XMP), EC 3.1.3.5
   H2O + Xanthosine 5-phosphate => phosphate + xanthosine  (cytosol)
   Genes: AXF15_RS09465

25. Nucleoside-Diphosphate Kinase (ATP:GDP), EC 2.7.4.6
   ATP + GDP <=> ADP + GTP  (cytosol)
   Genes: AXF15_RS03720

26. Nucleoside-Diphosphate Kinase (ATP:UDP), EC 2.7.4.6
   ATP + UDP <=> ADP + UTP  (cytosol)
   Genes: AXF15_RS03720

27. ribonucleoside-triphosphate reductase (UTP), EC 1.17.4.2
   Reduced thioredoxin + UTP => dUTP + H2O + Oxidized thioredoxin  (cytosol)
   Genes: AXF15_RS06320

28. Nucleoside-Diphosphate Kinase (ATP:dUDP), EC 2.7.4.6
   ATP + dUDP <=> ADP + dUTP  (cytosol)
   Genes: AXF15_RS03720

29. 5-Nucleotidase (dAMP), EC 3.1.3.5, 3.1.3.89
   dAMP(2-) + H2O => 2-deoxyadenosine + phosphate  (cytosol)
   Genes: AXF15_RS09465

30. 5-Nucleotidase (AMP), EC 3.1.3.5
   AMP + H2O => Adenosine + phosphate  (cytosol)
   Genes: AXF15_RS09465

31. Adenosine Kinase, EC 2.7.1.20, 2.7.1.74
   Adenosine + ATP => ADP + AMP + H+  (cytosol)

32. 5-Nucleotidase (dGMP), EC 3.1.3.5, 3.1.3.89
   dGMP + H2O => Deoxyguanosine + phosphate  (cytosol)
   Genes: AXF15_RS09465

33. guanosine-3,5-bis(diphosphate) 3-diphosphatase, EC 3.1.7.2
   H2O + Guanosine 3,5-bis(diphosphate) => GDP + Diphosphate  (cytosol)
   Genes: AXF15_RS12155

34. ribonucleoside-triphosphate reductase (ATP), EC 1.17.4.2
   ATP + Reduced thioredoxin => dATP + H2O + Oxidized thioredoxin  (cytosol)
   Genes: AXF15_RS06320

35. ribonucleoside-triphosphate reductase (GTP), EC 1.17.4.2
   GTP + Reduced thioredoxin => dGTP + H2O + Oxidized thioredoxin  (cytosol)
   Genes: AXF15_RS06320

36. Sulfate Adenylyltransferase, EC 2.7.7.4
   ATP + H+ + sulfate => 5-adenylyl sulfate(2-) + Diphosphate  (cytosol)
   Genes: AXF15_RS07035

37. UMP Kinase, EC 2.7.4.14, 2.7.4.22, 2.7.4.4
   ATP + UMP <=> ADP + UDP  (cytosol)

38. ITPcytidine 5-phosphotransferase, EC 2.7.4.14
   Cytidine + ITP(3-) => CMP + H+ + IDP(3-)  (cytosol)
   Genes: AXF15_RS12975

39. Nucleoside-Diphosphate Kinase (ATP:IDP), EC 2.7.4.6
   ATP + IDP(3-) <=> ADP + ITP(3-)  (cytosol)
   Genes: AXF15_RS03720

Genes: AXF15_RS09225, AXF15_RS09650, AXF15_RS09765, AXF15_RS03055, AXF15_RS12975, AXF15_RS13065, AXF15_RS05185, AXF15_RS12695, AXF15_RS08755, AXF15_RS12700, AXF15_RS03720, AXF15_RS09465, AXF15_RS12155, AXF15_RS06320, AXF15_RS07035

Subsystem: Nucleotide interconversion